One subsystem of 9755 (GEMsforTrophicLevels), a genome-scale metabolic model of Physeter macrocephalus: 9 reactions and 16 genes.

1. HMR_0718, EC 1.1.99.2
   AKG + FADH2 => 2-hydroxyglutarate + FAD  (cytosol)
   Genes: L2HGDH

2. HMR_0719, EC 1.1.1.95
   AKG + H+ + NADH => 2-hydroxyglutarate + NAD+  (cytosol)
   Genes: PHGDH

3. HMR_1436, EC 6.2.1.16
   acetoacetate + ATP + CoA => acetoacetyl-CoA + AMP + PPi  (cytosol)
   Genes: AACS
   Evidence: PMID 4073493

4. HMR_1434, EC 2.3.1.9
   acetoacetyl-CoA + CoA <=> 2 acetyl-CoA  (cytosol)
   Genes: ACAT2
   Evidence: PMID 10064897, 10806397, 1121274, 11330060, 15733928, 1679347, 16927236, 17236799, 1735445, 1979337, 3194209, 6131897, 6378901, 7911016, 8241273

5. HMR_3163, EC 1.3.99.3
   butyryl-CoA + FAD => crotonyl-CoA + FADH2  (mitochondria)
   Genes: ACAD11 or ACADSB or LOC102993784 or ACAD8 or ACADM or ENSPCTG00005018827 or ACAD9
   Evidence: PMID 13295225, 3597357

6. HMR_7709, EC 4.2.1.55
   (R)-3-hydroxybutanoyl-CoA <=> crotonyl-CoA + H2O  (mitochondria)
   Genes: ECHDC2

7. HMR_4461, EC 1.1.1.30
   (R)-3-hydroxybutanoate + NAD+ <=> acetoacetate + H+ + NADH  (mitochondria)
   Genes: BDH2
   Evidence: PMID 1639787, 3355176, 3705199, 475768, 719045, 7686368, 8608144, 8679568

8. HMR_4604, EC 2.3.3.10
   acetoacetyl-CoA + acetyl-CoA + H2O => CoA + H+ + HMG-CoA  (peroxisome)
   Genes: HMGCS1
   Evidence: PMID 11087424, 11108725, 1358203, 7893153

9. HMR_5351, EC 1.1.1.27
   2-hydroxybutyrate + NAD+ <=> 2-oxobutyrate + H+ + NADH  (cytosol)
   Genes: LOC102976495 or UEVLD

Genes: L2HGDH, PHGDH, ACAT2, AACS, ACAD11, ACADSB, LOC102993784, ACAD8, ACADM, ENSPCTG00005018827, ACAD9, BDH2, HMGCS1, LOC102976495, UEVLD, ECHDC2

Subsystem: Butanoate metabolism